A KEGG organism pathway
Organism: Marilutibacter alkalisoli (Prokaryotes > Bacteria > other Gammaproteobacteria > Marilutibacter)
The steps and any description are KEGG's general ones. This genome's genes are matched to them by orthology.

[Reactions]
Propenoyl-CoA <=> 3-Hydroxypropionyl-CoA. 3-Hydroxypropionyl-CoA <=> Propenoyl-CoA + H2O (R03045, EC 4.2.1.17). Catalysed by 3-hydroxyacyl-CoA dehydrogenase / enoyl-CoA hydratase / 3-hydroxybutyryl-CoA epimerase: FKV23_10750.
beta-Alanine => Pantothenate. ATP + (R)-Pantoate + beta-Alanine <=> AMP + Diphosphate + Pantothenate (R02473, EC 6.3.2.1). Catalysed by pantoate--beta-alanine ligase: FKV23_06455.
L-Aspartate => beta-Alanine. L-Aspartate <=> beta-Alanine + CO2 (R00489, EC 4.1.1.11). Catalysed by aspartate 1-decarboxylase: FKV23_06460.

Name of this pathway: beta-Alanine metabolism - Marilutibacter alkalisoli
KEGG pathway lyj00410
Class: Metabolism > Metabolism of other amino acids
